Fatty acid oxidation in Lactobacillus rapi DSM 19907 JCM 15042
Subsystem of AGORA2 Lactobacillus rapi DSM 19907 JCM 15042, a genome-scale metabolic model of Lactobacillus rapi DSM 19907 JCM 15042, version 2.01. It holds 8 reactions and 4 genes.
Reactions are grouped by the subsystem they have in other AGORA2 strains.

reaction | equation | compartment | EC | gene rule | PMID
acetyl-CoA C-acyltransferase (butanoyl-CoA) (r) | Acetyl-CoA + Butanoyl-CoA <-> 3-Oxohexanoyl-CoA + CoA | cytoplasm | 2.3.1.16 | FD12_RS07955 or FD12_RS07955 | -
acetyl-CoA C-acyltransferase (hexanoyl-CoA) (r) | Acetyl-CoA + Hexanoyl-CoA (n-C6:0CoA) <-> 3-Oxooctanoyl-CoA + CoA | cytoplasm | 2.3.1.16 | FD12_RS07955 | -
acetyl-CoA C-acyltransferase (octanoyl-CoA) (r) | Acetyl-CoA + Octanoyl-CoA (n-C8:0CoA) <-> 3-Oxodecanoyl-CoA + CoA | cytoplasm | 2.3.1.16 | FD12_RS07955 | -
acetyl-CoA C-acyltransferase (decanoyl-CoA) (r) | Acetyl-CoA + Decanoyl-CoA (n-C10:0CoA) <-> 3-Oxododecanoyl-CoA + CoA | cytoplasm | 2.3.1.16 | FD12_RS07955 | -
acetyl-CoA C-acyltransferase (dodecanoyl-CoA) (r) | Acetyl-CoA + Dodecanoyl-CoA (n-C12:0CoA) <-> 3-Oxotetradecanoyl-CoA + CoA | cytoplasm | 2.3.1.16 | FD12_RS07955 | -
acetyl-CoA C-acyltransferase (tetradecanoyl-CoA) (r) | Acetyl-CoA + Tetradecanoyl-CoA (n-C14:0CoA) <-> 3-oxopalmitoyl-CoA(4-) + CoA | cytoplasm | 2.3.1.16 | FD12_RS07955 | -
Acetyl Coenzyme A Acp Transacylase | acyl carrier protein + Acetyl-CoA <-> Acetyl-ACP + CoA | cytoplasm | 2.3.1.38 | FD12_RS10985 and FD12_RS10965 | -
Malonyl Coenzyme A-Acp Transacylase | acyl carrier protein + Malonyl-CoA <-> CoA + Malonyl-[acyl-carrier protein] | cytoplasm | 2.3.1.85 | FD12_RS10975 | -